# RNA biosynthesis > transcriptional regulation > transcription factor (E2F)

Organism: Citrus clementina
Source: MapMan bin assignment (PLAZA 5.0)

Genes assigned to this bin (5):
LOC18034924, LOC18038605, LOC18043176, LOC18048695, LOC18050561

Identifier: 15.5.10
Parent bin: RNA biosynthesis > transcriptional regulation
